Organism: Polaribacter gangjinensis. Proteins placed by automatic annotation (unreviewed entries).

Sub-pathway: 1,4-dihydroxy-2-naphthoate from chorismate
Step 2 of 7: 2-succinyl-5-enolpyruvyl-6-hydroxy-3-cyclohexene-1-carboxylic-acid synthase (EC 2.2.1.9). Genes: menD (BTO13_01170, A0A2S7W9S0)
  isochorismate + 2-oxoglutarate + H(+) = 5-enolpyruvoyl-6-hydroxy-2-succinyl-cyclohex-3-ene-1-carboxylate + CO2 [RHEA:25593]
Step 6 of 7: 1,4-dihydroxy-2-naphthoyl-CoA synthase (EC 4.1.3.36). Genes: menB (BTO13_01185, A0A2S7W8L3)
  2-succinylbenzoyl-CoA + H(+) = 1,4-dihydroxy-2-naphthoyl-CoA + H2O [RHEA:26562]

Pathway: 1,4-dihydroxy-2-naphthoate biosynthesis (quinol/quinone metabolism) in Polaribacter gangjinensis.
